Organism: Citrus clementina
Source: MapMan bin assignment (PLAZA 5.0)

Regulatory protein (2):
- LOC18031389 (chitinase-like protein 2)
- LOC18046073 (chitinase-like protein 1)

Regulatory protein (10):
LOC18046666, LOC18050338, Ciclev10024041m.g, LOC18054695, LOC18041914, LOC18046667, LOC18052472, LOC18050337, LOC18033999, LOC18031944

Regulatory protein (3):
- Ciclev10006786m.g
- LOC18032927 (glycosyltransferase-like At3g57200)
- LOC18045057 (glycosyltransferase-like KOBITO 1)

MapMan bin: Cell wall organisation > cellulose > cellulose-hemicellulose network assembly
Identifier: 21.1.2
Parent bin: Cell wall organisation > cellulose
Child terms with annotated genes: Cell wall organisation > cellulose > cellulose-hemicellulose network assembly > regulatory protein (CTL) (2); Cell wall organisation > cellulose > cellulose-hemicellulose network assembly > regulatory protein (COB) (10); Cell wall organisation > cellulose > cellulose-hemicellulose network assembly > regulatory protein (KOBITO) (3)
